# Glycine, serine and threonine metabolism - Weissella diestrammenae
KEGG pathway wdi00260
Organism: Weissella diestrammenae (Prokaryotes > Bacteria > Bacilli > Weissella)
The steps and any description are KEGG's general ones. This genome's genes are matched to them by orthology.
Class: Metabolism > Amino acid metabolism

[Reactions]
- L-Aspartate => 4-Phospho-L-aspartate. ATP + L-Aspartate <=> ADP + 4-Phospho-L-aspartate (R00480, EC 2.7.2.4). Catalysed by aspartate kinase: H9L19_05810.
- 4-Phospho-L-aspartate => L-Aspartate 4-semialdehyde. L-Aspartate 4-semialdehyde + Orthophosphate + NADP+ <=> 4-Phospho-L-aspartate + NADPH + H+ (R02291, EC 1.2.1.11). Catalysed by aspartate-semialdehyde dehydrogenase: H9L19_05845.
- Glycine <=> L-Serine. 5,10-Methylenetetrahydrofolate + Glycine + H2O <=> Tetrahydrofolate + L-Serine (R00945, EC 2.1.2.1). Catalysed by glycine hydroxymethyltransferase: H9L19_02945.
- Dihydrolipoylprotein => Lipoylprotein. Dihydrolipoylprotein + NAD+ <=> Lipoylprotein + NADH + H+ (R03815, EC 1.8.1.4). Catalysed by dihydrolipoyl dehydrogenase: lpdA (H9L19_00475).
- D-Glycerate => 2-Phospho-D-glycerate. D-Glycerate + ATP <=> 2-Phospho-D-glycerate + ADP (R08572, EC 2.7.1.165). Catalysed by glycerate 2-kinase: H9L19_02005.
- 2-Phospho-D-glycerate <=> 3-Phospho-D-glycerate (R01518, EC 5.4.2.11). Catalysed by 2,3-bisphosphoglycerate-dependent phosphoglycerate mutase: gpmA (H9L19_02335).
